One subsystem of AGORA2 Lachnospiraceae nov ERR171267, a genome-scale metabolic model of Lachnospiraceae nov ERR171267, version 2.01: 170 reactions and 28 genes (part 2 of 2).
Reactions are grouped by the subsystem they have in other AGORA2 strains.

92. anteisoheptadecanoyl-phosphatidate cytidylyltransferase, EC 2.7.7.41
   CTP + H+ + 1,2-dianteisoheptadecanoyl-sn-glycerol 3-phosphate (14-methyl-hexadecanoyl, anteiso-C17) => CDP-1,2-dianteisoheptadecanoylglycerol (14-methyl-hexadecanoyl, anteiso-C17) + Diphosphate  (cytoplasm)
   Genes: ERR171267.contigs.RAST.CDS.2198
   MetaNetX MNXR80502

93. anteisoheptadecanoyl-CDPdiacylglycerolsn-glycerol-3-phosphate 3-phosphatidyltransferase, EC 2.7.8.5
   CDP-1,2-dianteisoheptadecanoylglycerol (14-methyl-hexadecanoyl, anteiso-C17) + Glycerol 3-phosphate => CMP + H+ + Phosphatidylglycerophosphate (14-methyl-hexadecanoyl, anteiso-C17)  (cytoplasm)
   Genes: ERR171267.contigs.RAST.CDS.6874 or ERR171267.contigs.RAST.CDS.4131
   MetaNetX MNXR28717

94. anteisoheptadecanoyl-Phosphatidylglycerophosphate phosphohydrolase, EC 3.1.3.27
   H2O + Phosphatidylglycerophosphate (14-methyl-hexadecanoyl, anteiso-C17) => Phosphatidylglycerol (14-methyl-hexadecanoyl, anteiso-C17) + phosphate  (cytoplasm)
   Genes: ERR171267.contigs.RAST.CDS.6638
   MetaNetX MNXR28723

95. anteisoheptadecanoyl-CDPdiacylglycerol-serine O-phosphatidyltransferase, EC 2.7.8.8
   CDP-1,2-dianteisoheptadecanoylglycerol (14-methyl-hexadecanoyl, anteiso-C17) + L-serine => CMP + H+ + Phosphatidylserine (14-methyl-hexadecanoyl, anteiso-C17)  (cytoplasm)
   Genes: ERR171267.contigs.RAST.CDS.4390
   MetaNetX MNXR28684

96. anteisoheptadecanoyl-phosphatidylserine decarboxylase, EC 4.1.1.65
   H+ + Phosphatidylserine (14-methyl-hexadecanoyl, anteiso-C17) => CO2 + Phosphatidylethanolamine (14-methyl-hexadecanoyl, anteiso-C17)  (cytoplasm)
   Genes: ERR171267.contigs.RAST.CDS.4391
   MetaNetX MNXR28690

97. isotetradecanoyl-glycerol-3-phosphate O-acyltransferase, EC 2.3.1.15
   Glycerol 3-phosphate + H+ + fa1coa,Iso-C14:0 CoA Isotetradecanoyl-CoA => 1-isotetradecanoyl-sn-glycerol 3-phosphate (12-methyl-tridecanoyl, iso-C14) + CoA  (cytoplasm)
   Genes: ERR171267.contigs.RAST.CDS.6906 and ERR171267.contigs.RAST.CDS.6723
   MetaNetX MNXR28664

98. isotetradecanoyl-1-acylglycerol-3-phosphate O-acyltransferase, EC 2.3.1.51
   1-isotetradecanoyl-sn-glycerol 3-phosphate (12-methyl-tridecanoyl, iso-C14) + fa1coa,Iso-C14:0 CoA Isotetradecanoyl-CoA => CoA + H+ + 1,2-diisotetradecanoyl-sn-glycerol 3-phosphate (12-methyl-tridecanoyl, iso-C14)  (cytoplasm)
   Genes: ERR171267.contigs.RAST.CDS.7193 or ERR171267.contigs.RAST.CDS.1956
   MetaNetX MNXR28673

99. isotetradecanoyl-phosphatidate cytidylyltransferase, EC 2.7.7.41
   CTP + H+ + 1,2-diisotetradecanoyl-sn-glycerol 3-phosphate (12-methyl-tridecanoyl, iso-C14) => CDP-1,2-diisotetradecanoylglycerol (12-methyl-tridecanoyl, iso-C14) + Diphosphate  (cytoplasm)
   Genes: ERR171267.contigs.RAST.CDS.2198
   MetaNetX MNXR80503

100. isotetradecanoyl-CDPdiacylglycerolsn-glycerol-3-phosphate 3-phosphatidyltransferase, EC 2.7.8.5
   CDP-1,2-diisotetradecanoylglycerol (12-methyl-tridecanoyl, iso-C14) + Glycerol 3-phosphate => CMP + H+ + Phosphatidylglycerophosphate (12-methyltridecanoyl, iso-C14)  (cytoplasm)
   Genes: ERR171267.contigs.RAST.CDS.4131 or ERR171267.contigs.RAST.CDS.6874
   MetaNetX MNXR28718

101. isotetradecanoyl-Phosphatidylglycerophosphate phosphohydrolase, EC 3.1.3.27
   H2O + Phosphatidylglycerophosphate (12-methyltridecanoyl, iso-C14) => Phosphatidylglycerol (12-methyltridecanoyl, iso-C14) + phosphate  (cytoplasm)
   Genes: ERR171267.contigs.RAST.CDS.6638
   MetaNetX MNXR28724

102. isotetradecanoyl-CDPdiacylglycerol-serine O-phosphatidyltransferase, EC 2.7.8.8
   CDP-1,2-diisotetradecanoylglycerol (12-methyl-tridecanoyl, iso-C14) + L-serine => CMP + H+ + Phosphatidylserine (12-methyl-tridecanoyl, iso-C14)  (cytoplasm)
   Genes: ERR171267.contigs.RAST.CDS.4390
   MetaNetX MNXR28685

103. isotetradecanoyl-phosphatidylserine decarboxylase, EC 4.1.1.65
   H+ + Phosphatidylserine (12-methyl-tridecanoyl, iso-C14) => CO2 + Phosphatidylethanolamine (12-methyl-tridecanoyl, iso-C14)  (cytoplasm)
   Genes: ERR171267.contigs.RAST.CDS.4391
   MetaNetX MNXR28691

104. isopentadecanoyl-glycerol-3-phosphate O-acyltransferase, EC 2.3.1.15
   Glycerol 3-phosphate + H+ + fa3coa,Iso-C15:0 CoA Isopentadecanoyl-CoA => 1-isopentadecanoyl-sn-glycerol 3-phosphate (13-methyl-tetradecanoyl, iso-C15) + CoA  (cytoplasm)
   Genes: ERR171267.contigs.RAST.CDS.6723 and ERR171267.contigs.RAST.CDS.6906
   MetaNetX MNXR28665

105. isopentadecanoyl-1-acylglycerol-3-phosphate O-acyltransferase, EC 2.3.1.51
   1-isopentadecanoyl-sn-glycerol 3-phosphate (13-methyl-tetradecanoyl, iso-C15) + fa3coa,Iso-C15:0 CoA Isopentadecanoyl-CoA => CoA + H+ + 1,2-diisopentadecanoyl-sn-glycerol 3-phosphate (13-methyl-tetradecanoyl, iso-C15)  (cytoplasm)
   Genes: ERR171267.contigs.RAST.CDS.1956 or ERR171267.contigs.RAST.CDS.7193
   MetaNetX MNXR28674

106. isopentadecanoyl-phosphatidate cytidylyltransferase, EC 2.7.7.41
   CTP + H+ + 1,2-diisopentadecanoyl-sn-glycerol 3-phosphate (13-methyl-tetradecanoyl, iso-C15) => CDP-1,2-diisopentadecanoylglycerol (13-methyl-tetradecanoyl, iso-C15) + Diphosphate  (cytoplasm)
   Genes: ERR171267.contigs.RAST.CDS.2198
   MetaNetX MNXR80504

107. isopentadecanoyl-CDPdiacylglycerolsn-glycerol-3-phosphate 3-phosphatidyltransferase, EC 2.7.8.5
   CDP-1,2-diisopentadecanoylglycerol (13-methyl-tetradecanoyl, iso-C15) + Glycerol 3-phosphate => CMP + H+ + Phosphatidylglycerophosphate (13-methyltetradecanoyl, iso-C15)  (cytoplasm)
   Genes: ERR171267.contigs.RAST.CDS.4131 or ERR171267.contigs.RAST.CDS.6874
   MetaNetX MNXR28719

108. isopentadecanoyl-Phosphatidylglycerophosphate phosphohydrolase, EC 3.1.3.27
   H2O + Phosphatidylglycerophosphate (13-methyltetradecanoyl, iso-C15) => Phosphatidylglycerol (13-methyltetradecanoyl, iso-C15) + phosphate  (cytoplasm)
   Genes: ERR171267.contigs.RAST.CDS.6638
   MetaNetX MNXR28725

109. isopentadecanoyl-CDPdiacylglycerol-serine O-phosphatidyltransferase, EC 2.7.8.8
   CDP-1,2-diisopentadecanoylglycerol (13-methyl-tetradecanoyl, iso-C15) + L-serine => CMP + H+ + Phosphatidylserine (13-methyl-tetradecanoyl, iso-C15)  (cytoplasm)
   Genes: ERR171267.contigs.RAST.CDS.4390
   MetaNetX MNXR28686

110. isopentadecanoyl-phosphatidylserine decarboxylase, EC 4.1.1.65
   H+ + Phosphatidylserine (13-methyl-tetradecanoyl, iso-C15) => CO2 + Phosphatidylethanolamine (13-methyl-tetradecanoyl, iso-C15)  (cytoplasm)
   Genes: ERR171267.contigs.RAST.CDS.4391
   MetaNetX MNXR28692

111. isohexadecanoyl-glycerol-3-phosphate O-acyltransferase, EC 2.3.1.15
   Glycerol 3-phosphate + H+ + fa6coa,Iso-C16:0 CoA Isohexadecanoyl-CoA => 1-isohexadecanoyl-sn-glycerol 3-phosphate (14-methyl-pentadecanoyl, iso-C16) + CoA  (cytoplasm)
   Genes: ERR171267.contigs.RAST.CDS.6723 and ERR171267.contigs.RAST.CDS.6906
   MetaNetX MNXR28667

112. isohexadecanoyl-1-acylglycerol-3-phosphate O-acyltransferase, EC 2.3.1.51
   1-isohexadecanoyl-sn-glycerol 3-phosphate (14-methyl-pentadecanoyl, iso-C16) + fa6coa,Iso-C16:0 CoA Isohexadecanoyl-CoA => CoA + H+ + 1,2-diisohexadecanoyl-sn-glycerol 3-phosphate (14-methyl-pentadecanoyl, iso-C16)  (cytoplasm)
   Genes: ERR171267.contigs.RAST.CDS.7193 or ERR171267.contigs.RAST.CDS.1956
   MetaNetX MNXR28676

113. isohexadecanoyl-phosphatidate cytidylyltransferase, EC 2.7.7.41
   CTP + H+ + 1,2-diisohexadecanoyl-sn-glycerol 3-phosphate (14-methyl-pentadecanoyl, iso-C16) => CDP-1,2-diisohexadecanoylglycerol (14-methyl-pentadecanoyl, iso-C16) + Diphosphate  (cytoplasm)
   Genes: ERR171267.contigs.RAST.CDS.2198
   MetaNetX MNXR80506

114. isohexadecanoyl-CDPdiacylglycerolsn-glycerol-3-phosphate 3-phosphatidyltransferase, EC 2.7.8.5
   CDP-1,2-diisohexadecanoylglycerol (14-methyl-pentadecanoyl, iso-C16) + Glycerol 3-phosphate => CMP + H+ + Phosphatidylglycerophosphate (14-methylpentadecanoyl, iso-C16)  (cytoplasm)
   Genes: ERR171267.contigs.RAST.CDS.4131 or ERR171267.contigs.RAST.CDS.6874
   MetaNetX MNXR28721

115. isohexadecanoyl-Phosphatidylglycerophosphate phosphohydrolase, EC 3.1.3.27
   H2O + Phosphatidylglycerophosphate (14-methylpentadecanoyl, iso-C16) => Phosphatidylglycerol (14-methylpentadecanoyl, iso-C16) + phosphate  (cytoplasm)
   Genes: ERR171267.contigs.RAST.CDS.6638
   MetaNetX MNXR28727

116. isohexadecanoyl-CDPdiacylglycerol-serine O-phosphatidyltransferase, EC 2.7.8.8
   CDP-1,2-diisohexadecanoylglycerol (14-methyl-pentadecanoyl, iso-C16) + L-serine => CMP + H+ + Phosphatidylserine (14-methyl-pentadecanoyl, iso-C16)  (cytoplasm)
   Genes: ERR171267.contigs.RAST.CDS.4390
   MetaNetX MNXR28688

117. isohexadecanoyl-phosphatidylserine decarboxylase, EC 4.1.1.65
   H+ + Phosphatidylserine (14-methyl-pentadecanoyl, iso-C16) => CO2 + Phosphatidylethanolamine (14-methyl-pentadecanoyl, iso-C16)  (cytoplasm)
   Genes: ERR171267.contigs.RAST.CDS.4391
   MetaNetX MNXR28694

118. isoheptadecanoyl-glycerol-3-phosphate O-acyltransferase, EC 2.3.1.15
   Glycerol 3-phosphate + fa11coa, Iso-C17:0 CoA Isoheptadecanoyl-CoA => 1-isoheptadecanoyl-sn-glycerol 3-phosphate (15-methyl-hexadecanoyl, iso-C17) + CoA  (cytoplasm)
   Genes: ERR171267.contigs.RAST.CDS.6906 and ERR171267.contigs.RAST.CDS.6723
   MetaNetX MNXR28662

119. isoheptadecanoyl-1-acylglycerol-3-phosphate O-acyltransferase, EC 2.3.1.51
   1-isoheptadecanoyl-sn-glycerol 3-phosphate (15-methyl-hexadecanoyl, iso-C17) + fa11coa, Iso-C17:0 CoA Isoheptadecanoyl-CoA => CoA + 1,2-diisoheptadecanoyl-sn-glycerol 3-phosphate (15-methyl-hexadecanoyl, iso-C17)  (cytoplasm)
   Genes: ERR171267.contigs.RAST.CDS.1956 or ERR171267.contigs.RAST.CDS.7193
   MetaNetX MNXR28672

120. isoheptadecanoyl-phosphatidate cytidylyltransferase, EC 2.7.7.41
   CTP + H+ + 1,2-diisoheptadecanoyl-sn-glycerol 3-phosphate (15-methyl-hexadecanoyl, iso-C17) => CDP-1,2-diisoheptadecanoylglycerol (15-methyl-hexadecanoyl, iso-C17) + Diphosphate  (cytoplasm)
   Genes: ERR171267.contigs.RAST.CDS.2198
   MetaNetX MNXR80501

121. isoheptadecanoyl-CDPdiacylglycerolsn-glycerol-3-phosphate 3-phosphatidyltransferase, EC 2.7.8.5
   CDP-1,2-diisoheptadecanoylglycerol (15-methyl-hexadecanoyl, iso-C17) + Glycerol 3-phosphate => CMP + H+ + Phosphatidylglycerophosphate (15-methyl-hexadecanoyl, iso-C17)  (cytoplasm)
   Genes: ERR171267.contigs.RAST.CDS.4131 or ERR171267.contigs.RAST.CDS.6874
   MetaNetX MNXR28716

122. isoheptadecanoyl-Phosphatidylglycerophosphate phosphohydrolase, EC 3.1.3.27
   H2O + Phosphatidylglycerophosphate (15-methyl-hexadecanoyl, iso-C17) => Phosphatidylglycerol (15-methyl-hexadecanoyl, iso-C17) + phosphate  (cytoplasm)
   Genes: ERR171267.contigs.RAST.CDS.6638
   MetaNetX MNXR28722

123. isoheptadecanoyl-CDPdiacylglycerol-serine O-phosphatidyltransferase, EC 2.7.8.8
   CDP-1,2-diisoheptadecanoylglycerol (15-methyl-hexadecanoyl, iso-C17) + L-serine => CMP + H+ + Phosphatidylserine (15-methyl-hexadecanoyl, iso-C17)  (cytoplasm)
   Genes: ERR171267.contigs.RAST.CDS.4390
   MetaNetX MNXR28683

124. isoheptadecanoyl-phosphatidylserine decarboxylase, EC 4.1.1.65
   H+ + Phosphatidylserine (15-methyl-hexadecanoyl, iso-C17) => CO2 + Phosphatidylethanolamine (15-methyl-hexadecanoyl, iso-C17)  (cytoplasm)
   Genes: ERR171267.contigs.RAST.CDS.4391
   MetaNetX MNXR28689

125. glycerol-3-phosphate cytidylyltransferase, EC 2.7.7.39
   CTP + Glycerol 3-phosphate + H+ => CDPglycerol + Diphosphate  (cytoplasm)
   MetaNetX MNXR99874

126. Glycerol-3-Phosphate Dehydrogenase (NAD), EC 1.1.1.94
   Glycerol 3-phosphate + NAD+ <=> Dihydroxyacetone phosphate + H+ + NADH  (cytoplasm)
   Genes: ERR171267.contigs.RAST.CDS.6724
   MetaNetX MNXR2438

127. Alkaline Phosphatase, EC 3.1.3.1
   Dihydroxyacetone phosphate + H2O => glycerone + phosphate  (cytoplasm)
   Genes: ERR171267.contigs.RAST.CDS.5401
   MetaNetX MNXR662

128. glycerol-3-phosphate dehydrogenase (NADP), EC 1.1.1.94
   Glycerol 3-phosphate + NADP+ => Dihydroxyacetone phosphate + H+ + NADPH  (cytoplasm)
   Genes: ERR171267.contigs.RAST.CDS.6724
   Rhea 11099; KEGG R00844; MetaNetX MNXR99877

129. Phosphatidylserine syntase (n-C14:0), EC 2.7.8.8
   CDP-1,2-ditetradecanoylglycerol + L-serine => CMP + H+ + phosphatidylserine (ditetradecanoyl, n-C14:0)  (cytoplasm)
   Genes: ERR171267.contigs.RAST.CDS.4390
   MetaNetX MNXR69813

130. Phosphatidylserine decarboxylase (n-C14:0), EC 4.1.1.65
   H+ + phosphatidylserine (ditetradecanoyl, n-C14:0) => CO2 + phosphatidylethanolamine (ditetradecanoyl, n-C14:0)  (cytoplasm)
   Genes: ERR171267.contigs.RAST.CDS.4391
   MetaNetX MNXR69802

131. anteisopentadecanoyl-UDP-glucosyltransferase (monoglucosyl)
   1,2-Dianteisopentadecanoyl-sn-glycerol + UDPglucose <=> H+ + Monoglucosyl-1,2 dianteisopentadecanoylglycerol + UDP  (cytoplasm)
   Genes: ERR171267.contigs.RAST.CDS.2962
   MetaNetX MNXR80532

132. anteisopentadecanoyl-UDP-glucosyltransferase (diglucosyl)
   Monoglucosyl-1,2 dianteisopentadecanoylglycerol + UDPglucose <=> Diglucosyl-1,2 dianteisopentadecanoylglycerol + H+ + UDP  (cytoplasm)
   Genes: ERR171267.contigs.RAST.CDS.2962
   MetaNetX MNXR80523

133. Glycerophosphodiester Phosphodiesterase (Glycerophosphocholine), EC 3.1.4.2, 3.1.4.46
   sn-Glycero-3-phosphocholine + H2O => Choline + Glycerol 3-phosphate + H+  (cytoplasm)
   Genes: ERR171267.contigs.RAST.CDS.6780 or ERR171267.contigs.RAST.CDS.6210 or ERR171267.contigs.RAST.CDS.1589 or ERR171267.contigs.RAST.CDS.6230 or ERR171267.contigs.RAST.CDS.2629 or ERR171267.contigs.RAST.CDS.2325
   Rhea 16064; KEGG R01030; MetaNetX MNXR100410

134. Lysophospholipase L1 (2-acylglycerophosphoethanolamine, n-C12:0), EC 3.1.1.5
   1-Acyl-sn-glycero-3-phosphoethanolamine (n-C12:0) + H2O => laurate + sn-Glycero-3-phosphoethanolamine + H+  (cytoplasm)
   Genes: ERR171267.contigs.RAST.CDS.2541 or ERR171267.contigs.RAST.CDS.4572 or ERR171267.contigs.RAST.CDS.2181
   MetaNetX MNXR94194

135. Glycerophosphodiester phosphodiesterase (Glycerophosphoethanolamine), EC 3.1.4.46
   sn-Glycero-3-phosphoethanolamine + H2O => Ethanolamine + Glycerol 3-phosphate + H+  (cytoplasm)
   Genes: ERR171267.contigs.RAST.CDS.2325 or ERR171267.contigs.RAST.CDS.6230 or ERR171267.contigs.RAST.CDS.2629 or ERR171267.contigs.RAST.CDS.6780 or ERR171267.contigs.RAST.CDS.1589 or ERR171267.contigs.RAST.CDS.6210
   MetaNetX MNXR2803

136. Lysophospholipase L1 (2-acylglycerophosphoethanolamine, n-C14:0), EC 3.1.1.5
   1-Acyl-sn-glycero-3-phosphoethanolamine (n-C14:0) + H2O => sn-Glycero-3-phosphoethanolamine + H+ + tetradecanoate (n-C14:0)  (cytoplasm)
   Genes: ERR171267.contigs.RAST.CDS.4572 or ERR171267.contigs.RAST.CDS.2541 or ERR171267.contigs.RAST.CDS.2181
   MetaNetX MNXR3277

137. Lysophospholipase L1 (2-acylglycerophosphoethanolamine, n-C14:1), EC 3.1.1.5
   1-Acyl-sn-glycero-3-phosphoethanolamine (n-C14:1) + H2O => sn-Glycero-3-phosphoethanolamine + H+ + tetradecenoate (n-C14:1)  (cytoplasm)
   Genes: ERR171267.contigs.RAST.CDS.2181 or ERR171267.contigs.RAST.CDS.4572 or ERR171267.contigs.RAST.CDS.2541
   MetaNetX MNXR94195

138. Lysophospholipase L1 (2-acylglycerophosphoethanolamine, n-C16:0), EC 3.1.1.5
   1-Acyl-sn-glycero-3-phosphoethanolamine (n-C16:0) + H2O => sn-Glycero-3-phosphoethanolamine + H+ + Hexadecanoate (n-C16:0)  (cytoplasm)
   Genes: ERR171267.contigs.RAST.CDS.2181 or ERR171267.contigs.RAST.CDS.2541 or ERR171267.contigs.RAST.CDS.4572
   MetaNetX MNXR3279

139. Lysophospholipase L1 (2-acylglycerophosphoethanolamine, n-C16:1), EC 3.1.1.5
   1-Acyl-sn-glycero-3-phosphoethanolamine (n-C16:1) + H2O => sn-Glycero-3-phosphoethanolamine + H+ + Hexadecenoate (n-C16:1)  (cytoplasm)
   Genes: ERR171267.contigs.RAST.CDS.2541 or ERR171267.contigs.RAST.CDS.4572 or ERR171267.contigs.RAST.CDS.2181
   MetaNetX MNXR94196

140. Lysophospholipase L1 (2-acylglycerophosphoethanolamine, n-C18:0), EC 3.1.1.5
   1-Acyl-sn-glycero-3-phosphoethanolamine (n-C18:0) + H2O => sn-Glycero-3-phosphoethanolamine + H+ + octadecanoate (n-C18:0)  (cytoplasm)
   Genes: ERR171267.contigs.RAST.CDS.2181 or ERR171267.contigs.RAST.CDS.4572 or ERR171267.contigs.RAST.CDS.2541
   MetaNetX MNXR80382

141. Lysophospholipase L1 (2-acylglycerophosphoethanolamine, n-C18:1), EC 3.1.1.5
   1-Acyl-sn-glycero-3-phosphoethanolamine (n-C18:1) + H2O => sn-Glycero-3-phosphoethanolamine + H+ + octadecenoate (n-C18:1)  (cytoplasm)
   Genes: ERR171267.contigs.RAST.CDS.4572 or ERR171267.contigs.RAST.CDS.2541 or ERR171267.contigs.RAST.CDS.2181
   MetaNetX MNXR80383

142. Lysophospholipase L1 (2-acylglycerophosphoglycerol, n-C12:0), EC 3.1.1.5
   1-Acyl-sn-glycero-3-phosphoglycerol (n-C12:0) + H2O => laurate + Glycerophosphoglycerol + H+  (cytoplasm)
   Genes: ERR171267.contigs.RAST.CDS.2181 or ERR171267.contigs.RAST.CDS.2541 or ERR171267.contigs.RAST.CDS.4572
   MetaNetX MNXR94197

143. Glycerophosphodiester phosphodiesterase (Glycerophosphoglycerol), EC 3.1.4.46
   Glycerophosphoglycerol + H2O => Glycerol 3-phosphate + Glycerol + H+  (cytoplasm)
   Genes: ERR171267.contigs.RAST.CDS.6780 or ERR171267.contigs.RAST.CDS.1589 or ERR171267.contigs.RAST.CDS.6210 or ERR171267.contigs.RAST.CDS.6230 or ERR171267.contigs.RAST.CDS.2325 or ERR171267.contigs.RAST.CDS.2629
   MetaNetX MNXR69183

144. Lysophospholipase L1 (2-acylglycerophosphoglycerol, n-C14:0), EC 3.1.1.5
   1-Acyl-sn-glycero-3-phosphoglycerol (n-C14:0) + H2O => Glycerophosphoglycerol + H+ + tetradecanoate (n-C14:0)  (cytoplasm)
   Genes: ERR171267.contigs.RAST.CDS.2181 or ERR171267.contigs.RAST.CDS.4572 or ERR171267.contigs.RAST.CDS.2541
   MetaNetX MNXR94198

145. Lysophospholipase L1 (2-acylglycerophosphoglycerol, n-C14:1), EC 3.1.1.5
   1-Acyl-sn-glycero-3-phosphoglycerol (n-C14:1) + H2O => Glycerophosphoglycerol + H+ + tetradecenoate (n-C14:1)  (cytoplasm)
   Genes: ERR171267.contigs.RAST.CDS.4572 or ERR171267.contigs.RAST.CDS.2541 or ERR171267.contigs.RAST.CDS.2181
   MetaNetX MNXR94199

146. Lysophospholipase L1 (2-acylglycerophosphoglycerol, n-C16:0), EC 3.1.1.5
   1-Acyl-sn-glycero-3-phosphoglycerol (n-C16:0) + H2O => Glycerophosphoglycerol + H+ + Hexadecanoate (n-C16:0)  (cytoplasm)
   Genes: ERR171267.contigs.RAST.CDS.2541 or ERR171267.contigs.RAST.CDS.4572 or ERR171267.contigs.RAST.CDS.2181
   MetaNetX MNXR94200

147. Lysophospholipase L1 (2-acylglycerophosphoglycerol, n-C16:1), EC 3.1.1.5
   1-Acyl-sn-glycero-3-phosphoglycerol (n-C16:1) + H2O => Glycerophosphoglycerol + H+ + Hexadecenoate (n-C16:1)  (cytoplasm)
   Genes: ERR171267.contigs.RAST.CDS.2541 or ERR171267.contigs.RAST.CDS.4572 or ERR171267.contigs.RAST.CDS.2181
   MetaNetX MNXR94201

148. Lysophospholipase L1 (2-acylglycerophosphoglycerol, n-C18:0), EC 3.1.1.5
   1-Acyl-sn-glycero-3-phosphoglycerol (n-C18:0) + H2O => Glycerophosphoglycerol + H+ + octadecanoate (n-C18:0)  (cytoplasm)
   Genes: ERR171267.contigs.RAST.CDS.4572 or ERR171267.contigs.RAST.CDS.2541 or ERR171267.contigs.RAST.CDS.2181
   MetaNetX MNXR94202

149. Lysophospholipase L1 (2-acylglycerophosphoglycerol, n-C18:1), EC 3.1.1.5
   1-Acyl-sn-glycero-3-phosphoglycerol (n-C18:1) + H2O => Glycerophosphoglycerol + H+ + octadecenoate (n-C18:1)  (cytoplasm)
   Genes: ERR171267.contigs.RAST.CDS.4572 or ERR171267.contigs.RAST.CDS.2541 or ERR171267.contigs.RAST.CDS.2181
   MetaNetX MNXR69346

150. Lysophospholipase L2 (2-acylglycerophosphotidate, n-C12:0), EC 3.1.1.5
   2-dodecanoyl-sn-glycerol 3-phosphate + H2O => laurate + Glycerol 3-phosphate + 2 H+  (cytoplasm)
   Genes: ERR171267.contigs.RAST.CDS.2181 or ERR171267.contigs.RAST.CDS.4572 or ERR171267.contigs.RAST.CDS.2541
   MetaNetX MNXR69347

151. Lysophospholipase L2 (2-acylglycerophosphotidate, n-C14:0), EC 3.1.1.5
   2-tetradecanoyl-sn-glycerol 3-phosphate + H2O => Glycerol 3-phosphate + 2 H+ + tetradecanoate (n-C14:0)  (cytoplasm)
   Genes: ERR171267.contigs.RAST.CDS.4572 or ERR171267.contigs.RAST.CDS.2541 or ERR171267.contigs.RAST.CDS.2181
   MetaNetX MNXR69348

152. Lysophospholipase L2 (2-acylglycerophosphotidate, n-C14:1), EC 3.1.1.5
   2-tetradec-7-enoyl-sn-glycerol 3-phosphate + H2O => Glycerol 3-phosphate + 2 H+ + tetradecenoate (n-C14:1)  (cytoplasm)
   Genes: ERR171267.contigs.RAST.CDS.2181 or ERR171267.contigs.RAST.CDS.2541 or ERR171267.contigs.RAST.CDS.4572
   MetaNetX MNXR69349

153. Lysophospholipase L2 (2-acylglycerophosphotidate, n-C16:0), EC 3.1.1.5
   2-hexadecanoyl-sn-glycerol 3-phosphate + H2O => Glycerol 3-phosphate + 2 H+ + Hexadecanoate (n-C16:0)  (cytoplasm)
   Genes: ERR171267.contigs.RAST.CDS.4572 or ERR171267.contigs.RAST.CDS.2541 or ERR171267.contigs.RAST.CDS.2181
   MetaNetX MNXR83224

154. Lysophospholipase L2 (2-acylglycerophosphotidate, n-C16:1), EC 3.1.1.5
   2-hexadec-9-enoyl-sn-glycerol 3-phosphate + H2O => Glycerol 3-phosphate + 2 H+ + Hexadecenoate (n-C16:1)  (cytoplasm)
   Genes: ERR171267.contigs.RAST.CDS.2181 or ERR171267.contigs.RAST.CDS.4572 or ERR171267.contigs.RAST.CDS.2541
   MetaNetX MNXR80385

155. Lysophospholipase L2 (2-acylglycerophosphotidate, n-C18:0), EC 3.1.1.5
   2-octadecanoyl-sn-glycerol 3-phosphate + H2O => Glycerol 3-phosphate + 2 H+ + octadecanoate (n-C18:0)  (cytoplasm)
   Genes: ERR171267.contigs.RAST.CDS.2541 or ERR171267.contigs.RAST.CDS.4572 or ERR171267.contigs.RAST.CDS.2181
   MetaNetX MNXR83225

156. Lysophospholipase L2 (2-acylglycerophosphotidate, n-C18:1), EC 3.1.1.5
   2-octadec-11-enoyl-sn-glycerol 3-phosphate + H2O => Glycerol 3-phosphate + 2 H+ + octadecenoate (n-C18:1)  (cytoplasm)
   Genes: ERR171267.contigs.RAST.CDS.2181 or ERR171267.contigs.RAST.CDS.2541 or ERR171267.contigs.RAST.CDS.4572
   MetaNetX MNXR69352

157. Lysophospholipase L2 (2-acylglycerophosphoethanolamine, n-C12:0), EC 3.1.1.5
   2-Acyl-sn-glycero-3-phosphoethanolamine (n-C12:0) + H2O => laurate + sn-Glycero-3-phosphoethanolamine + H+  (cytoplasm)
   Genes: ERR171267.contigs.RAST.CDS.4572 or ERR171267.contigs.RAST.CDS.2541 or ERR171267.contigs.RAST.CDS.2181
   MetaNetX MNXR94217

158. Lysophospholipase L2 (2-acylglycerophosphoethanolamine, n-C14:0), EC 3.1.1.5
   2-Acyl-sn-glycero-3-phosphoethanolamine (n-C14:0) + H2O => sn-Glycero-3-phosphoethanolamine + H+ + tetradecanoate (n-C14:0)  (cytoplasm)
   Genes: ERR171267.contigs.RAST.CDS.2181 or ERR171267.contigs.RAST.CDS.2541 or ERR171267.contigs.RAST.CDS.4572
   MetaNetX MNXR3312

159. Lysophospholipase L2 (2-acylglycerophosphoethanolamine, n-C14:1), EC 3.1.1.5
   2-Acyl-sn-glycero-3-phosphoethanolamine (n-C14:1) + H2O => sn-Glycero-3-phosphoethanolamine + H+ + tetradecenoate (n-C14:1)  (cytoplasm)
   Genes: ERR171267.contigs.RAST.CDS.2541 or ERR171267.contigs.RAST.CDS.4572 or ERR171267.contigs.RAST.CDS.2181
   MetaNetX MNXR94218

160. Lysophospholipase L2 (2-acylglycerophosphoethanolamine, n-C16:0), EC 3.1.1.5
   2-Acyl-sn-glycero-3-phosphoethanolamine (n-C16:0) + H2O => sn-Glycero-3-phosphoethanolamine + H+ + Hexadecanoate (n-C16:0)  (cytoplasm)
   Genes: ERR171267.contigs.RAST.CDS.4572 or ERR171267.contigs.RAST.CDS.2541 or ERR171267.contigs.RAST.CDS.2181
   MetaNetX MNXR69370

161. Lysophospholipase L2 (2-acylglycerophosphoethanolamine, n-C16:1), EC 3.1.1.5
   2-Acyl-sn-glycero-3-phosphoethanolamine (n-C16:1) + H2O => sn-Glycero-3-phosphoethanolamine + H+ + Hexadecenoate (n-C16:1)  (cytoplasm)
   Genes: ERR171267.contigs.RAST.CDS.2181 or ERR171267.contigs.RAST.CDS.4572 or ERR171267.contigs.RAST.CDS.2541
   MetaNetX MNXR94219

162. Lysophospholipase L2 (2-acylglycerophosphoethanolamine, n-C18:0), EC 3.1.1.5
   2-Acyl-sn-glycero-3-phosphoethanolamine (n-C18:0) + H2O => sn-Glycero-3-phosphoethanolamine + H+ + octadecanoate (n-C18:0)  (cytoplasm)
   Genes: ERR171267.contigs.RAST.CDS.4572 or ERR171267.contigs.RAST.CDS.2541 or ERR171267.contigs.RAST.CDS.2181
   MetaNetX MNXR69371

163. Lysophospholipase L2 (2-acylglycerophosphoethanolamine, n-C18:1), EC 3.1.1.5
   2-Acyl-sn-glycero-3-phosphoethanolamine (n-C18:1) + H2O => sn-Glycero-3-phosphoethanolamine + H+ + octadecenoate (n-C18:1)  (cytoplasm)
   Genes: ERR171267.contigs.RAST.CDS.2181 or ERR171267.contigs.RAST.CDS.2541 or ERR171267.contigs.RAST.CDS.4572
   MetaNetX MNXR94220

164. Lysophospholipase L2 (2-acylglycerophosphoglycerol, n-C12:0), EC 3.1.1.5
   2-Acyl-sn-glycero-3-phosphoglycerol (n-C12:0) + H2O => laurate + Glycerophosphoglycerol + H+  (cytoplasm)
   Genes: ERR171267.contigs.RAST.CDS.4572 or ERR171267.contigs.RAST.CDS.2541 or ERR171267.contigs.RAST.CDS.2181
   MetaNetX MNXR94221

165. Lysophospholipase L2 (2-acylglycerophosphoglycerol, n-C14:0), EC 3.1.1.5
   2-Acyl-sn-glycero-3-phosphoglycerol (n-C14:0) + H2O => Glycerophosphoglycerol + H+ + tetradecanoate (n-C14:0)  (cytoplasm)
   Genes: ERR171267.contigs.RAST.CDS.4572 or ERR171267.contigs.RAST.CDS.2541 or ERR171267.contigs.RAST.CDS.2181
   MetaNetX MNXR94222

166. Lysophospholipase L2 (2-acylglycerophosphoglycerol, n-C14:1), EC 3.1.1.5
   2-Acyl-sn-glycero-3-phosphoglycerol (n-C14:1) + H2O => Glycerophosphoglycerol + H+ + tetradecenoate (n-C14:1)  (cytoplasm)
   Genes: ERR171267.contigs.RAST.CDS.4572 or ERR171267.contigs.RAST.CDS.2541 or ERR171267.contigs.RAST.CDS.2181
   MetaNetX MNXR94223

167. Lysophospholipase L2 (2-acylglycerophosphoglycerol, n-C16:0), EC 3.1.1.5
   2-Acyl-sn-glycero-3-phosphoglycerol (n-C16:0) + H2O => Glycerophosphoglycerol + H+ + Hexadecanoate (n-C16:0)  (cytoplasm)
   Genes: ERR171267.contigs.RAST.CDS.2181 or ERR171267.contigs.RAST.CDS.2541 or ERR171267.contigs.RAST.CDS.4572
   MetaNetX MNXR94224

168. Lysophospholipase L2 (2-acylglycerophosphoglycerol, n-C16:1), EC 3.1.1.5
   2-Acyl-sn-glycero-3-phosphoglycerol (n-C16:1) + H2O => Glycerophosphoglycerol + H+ + Hexadecenoate (n-C16:1)  (cytoplasm)
   Genes: ERR171267.contigs.RAST.CDS.2541 or ERR171267.contigs.RAST.CDS.4572 or ERR171267.contigs.RAST.CDS.2181
   MetaNetX MNXR94225

169. Lysophospholipase L2 (2-acylglycerophosphoglycerol, n-C18:0), EC 3.1.1.5
   2-Acyl-sn-glycero-3-phosphoglycerol (n-C18:0) + H2O => Glycerophosphoglycerol + H+ + octadecanoate (n-C18:0)  (cytoplasm)
   Genes: ERR171267.contigs.RAST.CDS.2181 or ERR171267.contigs.RAST.CDS.4572 or ERR171267.contigs.RAST.CDS.2541
   MetaNetX MNXR94226

170. Lysophospholipase L2 (2-acylglycerophosphoglycerol, n-C18:1), EC 3.1.1.5
   2-Acyl-sn-glycero-3-phosphoglycerol (n-C18:1) + H2O => Glycerophosphoglycerol + H+ + octadecenoate (n-C18:1)  (cytoplasm)
   Genes: ERR171267.contigs.RAST.CDS.2181 or ERR171267.contigs.RAST.CDS.2541 or ERR171267.contigs.RAST.CDS.4572
   MetaNetX MNXR94227

Subsystem: Glycerophospholipid metabolism